617123.56 (emmamglass/ProbioticsAndWomensHealth): Peptidoglycan biosynthesis
Organism: Lachnoanaerobaculum umeaense
8 reactions and 8 genes.
The model file names no subsystems; reactions are grouped by the subsystem or pathway that their identifiers have in BiGG, VMH, KEGG or MetaCyc, so a group may be only a fragment of its pathway.
Gene identifiers with a prefix, such as slac:SKTS_14590, appear to be sequence matches in KEGG and can belong to other species.

1. Udp-N-Acetylmuramoyl-L-Alanyl-D-Glutamyl-L-Lysine:Alanyl-D-Alanine Ligase (Adp-Forming) (rxn03140_c), EC 6.3.2.10
   UDP-N-acetylmuramoyl-L-alanyl-D-glutamyl-L-lysine + ATP + Ala-Ala <=> UDP-N-acetylmuramoyl-L-alanyl-D-glutamyl-L-lysyl-D-alanyl-D-alanine + ADP + Phosphate + H+  (cytosol)
   Genes: slac:SKTS_14590 or halk:CUU95_12670 or dsf:UWK_01734 or lua:D4A81_03800

2. Undecaprenyl-diphosphate phosphohydrolase (rxn03901_c), EC 3.6.1.27
   Bactoprenyl diphosphate + H2O => Phosphate + 2 H+ + Undecaprenylphosphate  (cytosol)
   Genes: lua:D4A81_06930

3. Udpmurac(Oyl-L-Ala-D-Gamma-Glu-L-Lys-D-Ala-D-Ala):Undecaprenyl-Phosphate Phospho-N-Acetylmuramoyl-Pentapeptide-Transferase (rxn03903_c), EC 2.7.8.13
   UDPMurAc(oyl-L-Ala-D-gamma-Glu-L-Lys-D-Ala-D-Ala) + Undecaprenylphosphate <=> MurAc(oyl-L-Ala-D-gamma-Glu-L-Lys-D-Ala-D-Ala)-diphospho- undecaprenol + UMP  (cytosol)
   Genes: lua:D4A81_08610

4. Udp-N-Acetylmuramoyl-L-Alanyl-Gamma-D-Glutamyl-Meso-2,6-Diaminopimeloyl-D-Alanyl-D-Alanine:Undecaprenyl-Phosphate Phospho-N-Acetylmuramoyl-Pentapeptide-Transferase (rxn03904_c), EC 2.7.8.13
   Undecaprenylphosphate + UDP-N-acetylmuramoyl-L-alanyl-D-glutamyl-6-carboxy-L-lysyl-D-alanyl- D-alanine <=> UMP + Undecaprenyl-diphospho-N-acetylmuramoyl-L-alanyl-D-glutamyl-meso-2-6-diaminopimeloyl-D-alanyl-D-alanine  (cytosol)
   Genes: lua:D4A81_08610

5. Udp-N-Acetyl-D-Glucosamine:Undecaprenyl-Diphospho-N-Acetylmuramoyl-L-Alanyl-Gamma-D-Glutamyl-Meso-2,6-Diaminopimeloyl-D-Alanyl-D-Alanine 4-Beta-N-Acetylglucosaminlytransferase (rxn03408_c), EC 2.4.1.227
   Undecaprenyl-diphospho-N-acetylmuramoyl-L-alanyl-D-glutamyl-meso-2-6-diaminopimeloyl-D-alanyl-D-alanine + UDP-N-acetylglucosamine <=> Undecaprenyl-diphospho-N-acetylmuramoyl--N-acetylglucosamine-L-ala-D-glu-meso-2-6-diaminopimeloyl-D-ala-D-ala + UDP  (cytosol)
   Genes: lua:D4A81_00960 or lxy:O159_16300

6. Udp-N-Acetyl-D-Glucosamine:N-Acetyl-Alpha-D-Muramyl(Oyl-L-Ala-Gamma-D-Glu-L-Lys-D-Ala-D-Ala)-Diphosphoundecaprenol 4-Beta-N-Acetylglucosaminlytransferase (rxn03933_c), EC 2.4.1.227
   MurAc(oyl-L-Ala-D-gamma-Glu-L-Lys-D-Ala-D-Ala)-diphospho- undecaprenol + UDP-N-acetylglucosamine <=> Undecaprenyl-diphospho-N-acetylmuramoyl-(N-acetylglucosamine)-L-alanyl-gamma-D-glutamyl-L-lysyl-D-alanyl-D-alanine + UDP  (cytosol)
   Genes: lua:D4A81_00960 or lxy:O159_16300

7. UDP-N-acetylmuramoyl-L-alanyl-D-glutamate:L-lysine ligase (rxn02010_c), EC 6.3.2.7
   ATP + L-Lysine + UDP-N-acetylmuramoyl-L-alanyl-D-glutamate => UDP-N-acetylmuramoyl-L-alanyl-gamma-D-glutamyl-L-lysine + ADP + Phosphate + H+  (cytosol)

8. UDP-N-acetylmuramoyl-L-alanyl-D-glutamyl-L-lysine:alanyl-D-alanine (rxn03141_c), EC 6.3.2.10
   ATP + Ala-Ala + UDP-N-acetylmuramoyl-L-alanyl-gamma-D-glutamyl-L-lysine => UDPMurAc(oyl-L-Ala-D-gamma-Glu-L-Lys-D-Ala-D-Ala) + ADP + Phosphate + H+  (cytosol)